Gut microbiome atlas model msp_0597: Lipoic acid metabolism
Organism: unclassified Clostridiales 5 (metagenomic species pangenome msp_0597)
3 reactions.
The model file names no subsystems; reactions are grouped by the subsystem or pathway that their identifiers have in BiGG, VMH, KEGG or MetaCyc, so a group may be only a fragment of its pathway.

reaction | equation | compartment | EC | gene rule | PMID
rxn07580: octanoyl-[acp]:protein N6-octanoyltransferase | Octanoyl-ACP + Apoprotein -> H+ + ACP + Protein N6-(octanoyl)lysine | cytosol | 2.3.1.181 | - | -
rxn07584: ATP:lipoate adenylyltransferase | ATP + H+ + Lipoate <-> PPi + Lipoyl-AMP | cytosol | 2.7.7.63 | - | -
rxn07585 | Lipoyl-AMP + Apoprotein -> AMP + H+ + Protein N6-(lipoyl)lysine | cytosol | 2.7.7.63 | - | -